A KEGG organism pathway
Organism: Rubellicoccus peritrichatus (Prokaryotes > Bacteria > Verrucomicrobiota > Rubellicoccus)
Projected from a reference pathway through KEGG orthologs, so not all of it need apply to this organism.

Genes
- RZN69_03605: 3'-5' exonuclease [K02342; EC 2.7.7.7]
- dnaE (RZN69_10160): DNA polymerase III subunit alpha [K02337; EC 2.7.7.7]
- dnaX (RZN69_12490): DNA polymerase III subunit gamma/tau [K02343; EC 2.7.7.7]
- RZN69_18775: hypothetical protein [K02341; EC 2.7.7.7]
- dnaN (RZN69_04245): DNA polymerase III subunit beta [K02338; EC 2.7.7.7]
- RZN69_08575: DnaB-like helicase C-terminal domain-containing protein [K02314; EC 5.6.2.3]
- dnaB (RZN69_21400): replicative DNA helicase [K02314; EC 5.6.2.3]
- dnaG (RZN69_03875): DNA primase [K02316; EC 2.7.7.101]
- ssb (RZN69_11345): single-stranded DNA-binding protein [K03111]
- RZN69_07920: RNase H family protein [K03469; EC 3.1.26.4]
- rnhA (RZN69_08435): ribonuclease HI [K03469; EC 3.1.26.4]
- RZN69_05540: ribonuclease HII [K03470; EC 3.1.26.4]
- rnhC (RZN69_05535): ribonuclease HIII [K03471; EC 3.1.26.4]
- ligA (RZN69_02155): NAD-dependent DNA ligase LigA [K01972; EC 6.5.1.2]

Name of this pathway: DNA replication - Rubellicoccus peritrichatus
KEGG pathway puo03030
Class: Genetic Information Processing > Replication and repair
